beta-Alanine metabolism - Aphidius gifuensis
KEGG pathway agif00410
Organism: Aphidius gifuensis (Eukaryotes > Animals > Insects > Hymenoptera)
The steps and any description are KEGG's general ones. This genome's genes are matched to them by orthology.
Class: Metabolism > Metabolism of other amino acids

## Malonate semialdehyde pathway, propanoyl-CoA => acetyl-CoA (module M00013, complete in this genome)
Step 1: Propanoyl-CoA <=> Propenoyl-CoA. Electron-transferring flavoprotein + Propanoyl-CoA <=> Reduced electron-transferring flavoprotein + Propenoyl-CoA (R04432, EC 1.3.8.1). Catalysed by butyryl-CoA dehydrogenase: Arc42 (122848925). Alternatively: Propanoyl-CoA + Oxygen <=> Propenoyl-CoA + Hydrogen peroxide (R12356, EC 1.3.3.6). Catalysed by acyl-CoA oxidase: ACOX1 (122854189), 122858314.
Step 2: Propenoyl-CoA <=> 3-Hydroxypropionyl-CoA. 3-Hydroxypropionyl-CoA <=> Propenoyl-CoA + H2O (R03045, EC 4.2.1.17). Catalysed by enoyl-CoA hydratase: Echs1 (122858818); enoyl-CoA hydratase / long-chain 3-hydroxyacyl-CoA dehydrogenase: Mtpalpha (122860743).
Step 3: 3-Hydroxypropionyl-CoA <=> 3-Hydroxypropanoate. 3-Hydroxypropanoate + CoA <=> 3-Hydroxypropionyl-CoA + H2O (R03158, EC 3.1.2.4). Catalysed by 3-hydroxyisobutyryl-CoA hydrolase: 122848562, 122848564, 122850337, 122850339, 122850400, 122850931.
Step 4: 3-Hydroxypropanoate <=> 3-Oxopropanoate. 3-Hydroxypropanoate + NAD+ <=> 3-Oxopropanoate + NADH + H+ (R01608, EC 1.1.1.59). Catalysed by 3-hydroxyisobutyrate/3-hydroxypropionate dehydrogenase: 122860703.
Step 5: 3-Oxopropanoate => Acetyl-CoA. 3-Oxopropanoate + CoA + NAD+ <=> Acetyl-CoA + CO2 + NADH + H+ (R00705, EC 1.2.1.18, 1.2.1.27). Catalysed by malonate-semialdehyde dehydrogenase (acetylating) / methylmalonate-semialdehyde dehydrogenase: 122854611. Alternatively: 3-Oxopropanoate + CoA + NADP+ <=> Acetyl-CoA + CO2 + NADPH + H+ (R00706, EC 1.2.1.18). Catalysed by malonate-semialdehyde dehydrogenase (acetylating) / methylmalonate-semialdehyde dehydrogenase: 122854611.

## Pyrimidine degradation, uracil => beta-alanine, thymine => 3-aminoisobutanoate (module M00046, complete in this genome)
Step 1: Uracil <=> 5,6-Dihydrouracil. 5,6-Dihydrouracil + NADP+ <=> Uracil + NADPH + H+ (R00978, EC 1.3.1.2). Catalysed by dihydropyrimidine dehydrogenase (NADP+): su(r) (122852998).
Step 2: 5,6-Dihydrouracil <=> 3-Ureidopropionate. 5,6-Dihydrouracil + H2O <=> 3-Ureidopropionate (R02269, EC 3.5.2.2). Catalysed by dihydropyrimidinase: CRMP (122852928).
Step 3: 3-Ureidopropionate <=> beta-Alanine. 3-Ureidopropionate + H2O <=> beta-Alanine + CO2 + Ammonia (R00905, EC 3.5.1.6). Catalysed by beta-ureidopropionase: pyd3 (122858871).
Step 4: New starting compound: Thymine => (R)-5,6-Dihydrothymine. (R)-5,6-Dihydrothymine + NADP+ <=> Thymine + NADPH + H+ (R01415, EC 1.3.1.2). Catalysed by dihydropyrimidine dehydrogenase (NADP+): su(r).
Step 5: (R)-5,6-Dihydrothymine => (R)-3-Ureidoisobutyrate. (R)-5,6-Dihydrothymine + H2O <=> (R)-3-Ureidoisobutyrate (R03055, EC 3.5.2.2). Catalysed by dihydropyrimidinase: CRMP.
Step 6: (R)-3-Ureidoisobutyrate => (R)-3-Amino-2-methylpropanoate. (R)-3-Ureidoisobutyrate + H2O <=> (R)-3-Amino-2-methylpropanoate + CO2 + Ammonia (R04666, EC 3.5.1.6). Catalysed by beta-ureidopropionase: pyd3.

## Further reactions
beta-Alanine <=> 3-Oxopropanoate. beta-Alanine + 2-Oxoglutarate <=> 3-Oxopropanoate + L-Glutamate (R00908, EC 2.6.1.19). Catalysed by 4-aminobutyrate aminotransferase / (S)-3-amino-2-methylpropionate transaminase: 122857379.
Carnosine => beta-Alanine + L-Histidine. Carnosine + H2O <=> beta-Alanine + L-Histidine (R01166, EC 3.4.13.18). Catalysed by cytosolic nonspecific dipeptidase: Cndp2 (122856964).
L-Aspartate => beta-Alanine. L-Aspartate <=> beta-Alanine + CO2 (R00489, EC 4.1.1.11, 4.1.1.15). Catalysed by glutamate decarboxylase: Gad1 (122852050); sulfinoalanine decarboxylase / aspartate 1-decarboxylase: 122849980, black (122851656).
Malonyl-CoA => Acetyl-CoA. Malonyl-CoA <=> Acetyl-CoA + CO2 (R00233, EC 4.1.1.9). Catalysed by malonyl-CoA decarboxylase: 122858110.
Spermine => Spermidine + 3-Aminopropanal. Spermine + Oxygen + H2O <=> Spermidine + 3-Aminopropanal + Hydrogen peroxide (R09076, EC 1.5.3.16). Catalysed by spermine oxidase: 122860139.
3-Aminopropanal => beta-Alanine. 3-Aminopropanal + NAD+ + H2O <=> beta-Alanine + NADH + H+ (R00904, EC 1.2.1.3, 1.2.1.5). Catalysed by aldehyde dehydrogenase (NAD+): 122855634, 122855635, Aldh (122859594); aldehyde dehydrogenase (NAD(P)+): Aldh-III (122851116); aldehyde dehydrogenase family 7 member A1: Aldh7A1 (122857298).
4-Aminobutyraldehyde => 4-Aminobutanoate. 4-Aminobutyraldehyde + NAD+ + H2O <=> 4-Aminobutanoate + NADH + H+ (R02549, EC 1.2.1.3). Catalysed by aldehyde dehydrogenase (NAD+): 122855634, 122855635, Aldh; aldehyde dehydrogenase family 7 member A1: Aldh7A1.

## Modules complete in this genome
Pyrimidine degradation, uracil => beta-alanine, thymine => 3-aminoisobutanoate (M00046)
Malonate semialdehyde pathway, propanoyl-CoA => acetyl-CoA (M00013)
